# Secondary metabolism > terpenoids > carotenoid biosynthesis > xanthophylls > carotenoid hydroxylase activities > carotenoid beta-ring hydroxylase (BCH)

Organism: Micromonas commoda
Source: MapMan bin assignment (PLAZA 5.0)

Genes assigned to this bin (1):
- MCO15G484

Identifier: 9.1.6.2.1.1
Parent bin: Secondary metabolism > terpenoids > carotenoid biosynthesis > xanthophylls > carotenoid hydroxylase activities
